Protein sumoylation in Climacteris rufus

Class: Protein modification. Proteins placed by automatic annotation (unreviewed entries).

Other members. Genes: Pias1 (CLIRUF_R04331, A0A7K6Q8D5), Pias2 (CLIRUF_R05225, A0A7K6QBI5), Nsmce2 (CLIRUF_R14410, A0A7K6RB80)
